Organism: Vicugna pacos. Proteins placed by automatic annotation (unreviewed entries).

Sub-pathway: phosphatidylglycerol from CDP-diacylglycerol
Step 1 of 2: CDP-diacylglycerol--glycerol-3-phosphate 1-phosphatidyltransferase (EC 2.7.8.5). Genes: PGS1 (A0A6I9I1Q9)
  a CDP-1,2-diacyl-sn-glycerol + sn-glycerol 3-phosphate = a 1,2-diacyl-sn-glycero-3-phospho-(1'-sn-glycero-3'-phosphate) + CMP + H(+) [RHEA:12593]

Pathway: phosphatidylglycerol biosynthesis (phospholipid metabolism) in Vicugna pacos.
